L-arabinose degradation via L-arabinitol in Fonsecaea pedrosoi CBS 271.37

Class: Carbohydrate degradation. Proteins placed by automatic annotation (unreviewed entries).

Sub-pathway: D-xylulose 5-phosphate from L-arabinose (fungal route)
Step 4 of 5: D-xylulose reductase (EC 1.1.1.9). Genes: Z517_06385 (A0A0D2DPT1), Z517_04292 (A0A0D2F3K2)
  xylitol + NAD(+) = D-xylulose + NADH + H(+) [RHEA:20433]
